Organism: Picathartes gymnocephalus. Proteins placed by automatic annotation (unreviewed entries).

Member: phosphoenolpyruvate carboxykinase (GTP) (EC 4.1.1.32). Genes: Pck1 (PICGYM_R04678, A0A851B8K2)
  oxaloacetate + GTP = phosphoenolpyruvate + GDP + CO2 [RHEA:10388]
  L-seryl-[protein] + GTP = O-phospho-L-seryl-[protein] + GDP + H(+) [RHEA:64020]
Member: fructose-bisphosphatase (EC 3.1.3.11). Genes: Fbp2 (PICGYM_R13515, A0A851BIF8)
  beta-D-fructose 1,6-bisphosphate + H2O = beta-D-fructose 6-phosphate + phosphate [RHEA:11064]
Member: glucose-6-phosphatase (EC 3.1.3.9). Genes: G6pc (PICGYM_R07743, A0A851BL33), G6pc2 (PICGYM_R10854, A0A851BRZ0)
  D-glucose 6-phosphate + H2O = D-glucose + phosphate [RHEA:16689]
Member: triose-phosphate isomerase (EC 5.3.1.1); methylglyoxal synthase (EC 4.2.3.3). Genes: Tpi1 (PICGYM_R01612, A0A851BJ67)
  D-glyceraldehyde 3-phosphate = dihydroxyacetone phosphate [RHEA:18585]
  dihydroxyacetone phosphate = methylglyoxal + phosphate [RHEA:17937]

Pathway: gluconeogenesis (carbohydrate biosynthesis) in Picathartes gymnocephalus.
